Pathway: Ribosome - Vulcanimicrobium alpinum
KEGG pathway vab03010
Organism: Vulcanimicrobium alpinum (Prokaryotes > Bacteria > Vulcanimicrobiota > Vulcanimicrobium)
Derived from the reference map by orthology, which does not show that the pathway is active here.
Class: Genetic Information Processing > Translation

Genes:
  WPS_14800: hypothetical protein [K02945]
  WPS_32700: hypothetical protein [K02945]
  rpsB (WPS_15450): 30S ribosomal protein S2 [K02967]
  WPS_20440: hypothetical protein [K02982]
  rpsD (WPS_20100): 30S ribosomal protein S4 [K02986]
  rpsE (WPS_20330): 30S ribosomal protein S5 [K02988]
  rpsG (WPS_20710): 30S ribosomal protein S7 [K02992]
  rpsH (WPS_20360): 30S ribosomal protein S8 [K02994]
  rpsI (WPS_28710): 30S ribosomal protein S9 [K02996]
  rpsJ (WPS_20680): 30S ribosomal protein S10 [K02946]
  rpsK (WPS_20110): 30S ribosomal protein S11 [K02948]
  rpsL (WPS_20720): 30S ribosomal protein S12 [K02950]
  rpsM (WPS_20280): 30S ribosomal protein S13 [K02952]
  rpsZ (WPS_20370): 30S ribosomal protein S14 type Z [K02954]
  rpsO (WPS_01210): 30S ribosomal protein S15 [K02956]
  rpsP (WPS_19270): 30S ribosomal protein S16 [K02959]
  WPS_20410: 30S ribosomal protein S17 [K02961]
  WPS_27410: 30S ribosomal protein S18 [K02963]
  rpsS (WPS_20460): 30S ribosomal protein S19 [K02965]
  WPS_17200: hypothetical protein [K02968]
  WPS_16250: hypothetical protein [K02970]
  rplA (WPS_14830): 50S ribosomal protein L1 [K02863]
  rplB (WPS_20470): 50S ribosomal protein L2 [K02886]
  rplC (WPS_20500): 50S ribosomal protein L3 [K02906]
  rplD (WPS_20490): 50S ribosomal protein L4 [K02926]
  rplE (WPS_20380): 50S ribosomal protein L5 [K02931]
  rplF (WPS_20350): 50S ribosomal protein L6 [K02933]
  rplL (WPS_14890): 50S ribosomal protein L7/L12 [K02935]
  rplI (WPS_27400): 50S ribosomal protein L9 [K02939]
  rplJ (WPS_14880): 50S ribosomal protein L10 [K02864]
  rplK (WPS_14820): 50S ribosomal protein L11 [K02867]
  rplM (WPS_28720): 50S ribosomal protein L13 [K02871]
  rplN (WPS_20400): 50S ribosomal protein L14 [K02874]
  rplO (WPS_20320): 50S ribosomal protein L15 [K02876]
  WPS_20430: 50S ribosomal protein L16 [K02878]
  WPS_20080: hypothetical protein [K02879]
  rplR (WPS_20340): 50S ribosomal protein L18 [K02881]
  rplS (WPS_05990): 50S ribosomal protein L19 [K02884]
  WPS_31240: 50S ribosomal protein L20 [K02887]
  rplU (WPS_06080): 50S ribosomal protein L21 [K02888]
  rplV (WPS_20450): 50S ribosomal protein L22 [K02890]
  rplW (WPS_20480): 50S ribosomal protein L23 [K02892]
  rplX (WPS_20390): 50S ribosomal protein L24 [K02895]
  rplY (WPS_31080): 50S ribosomal protein L25 [K02897]
  rpmA (WPS_34890): 50S ribosomal protein L27 [K02899]
  rpmB (WPS_14130): 50S ribosomal protein L28 [K02902]
  rpmC (WPS_20420): 50S ribosomal protein L29 [K02904]
  WPS_16140: hypothetical protein [K02909]
  rpmF (WPS_19330): 50S ribosomal protein L32 [K02911]
  rpmG (WPS_14750): 50S ribosomal protein L33 [K02913]
  rpmH (WPS_35770): 50S ribosomal protein L34 [K02914]
  rpmI (WPS_31230): 50S ribosomal protein L35 [K02916]
